Pyruvate fermentation in Peptostreptococcus porci

Class: Fermentation. Proteins placed by automatic annotation (unreviewed entries).

Sub-pathway: formate from pyruvate
Step 1 of 1: formate C-acetyltransferase (EC 2.3.1.54). Genes: pflB (FYJ71_05160, A0A6N7XCE0)
  formate + acetyl-CoA = pyruvate + CoA [RHEA:11844]
